L-histidine biosynthesis in Flavobacterium johnsoniae

Class: Amino-acid biosynthesis. Proteins placed by automatic annotation (unreviewed entries).

Sub-pathway: L-histidine from 5-phospho-alpha-D-ribose 1-diphosphate
Step 1 of 9: ATP phosphoribosyltransferase (EC 2.4.2.17). Genes: hisG (BKM63_17940, A0A1J7CGT0)
  1-(5-phospho-beta-D-ribosyl)-ATP + diphosphate = 5-phospho-alpha-D-ribose 1-diphosphate + ATP [RHEA:18473]
Step 3 of 9: phosphoribosyl-AMP cyclohydrolase (EC 3.5.4.19); phosphoribosyl-ATP diphosphatase (EC 3.6.1.31). Genes: hisI (BKM63_17975, A0A1J7BPX4)
  1-(5-phospho-beta-D-ribosyl)-5'-AMP + H2O = 1-(5-phospho-beta-D-ribosyl)-5-[(5-phospho-beta-D-ribosylamino)methylideneamino]imidazole-4-carboxamide [RHEA:20049]
  1-(5-phospho-beta-D-ribosyl)-ATP + H2O = 1-(5-phospho-beta-D-ribosyl)-5'-AMP + diphosphate + H(+) [RHEA:22828]
Step 4 of 9: 1-(5-phosphoribosyl)-5-[(5-phosphoribosylamino)methylideneamino]imidazole-4-carboxamide isomerase (EC 5.3.1.16). Genes: hisA (BKM63_17965, A0A1J7C4X9)
  1-(5-phospho-beta-D-ribosyl)-5-[(5-phospho-beta-D-ribosylamino)methylideneamino]imidazole-4-carboxamide = 5-[(5-phospho-1-deoxy-D-ribulos-1-ylimino)methylamino]-1-(5-phospho-beta-D-ribosyl)imidazole-4-carboxamide [RHEA:15469]
Step 5 of 9: imidazole glycerol-phosphate synthase (EC 4.3.2.10). Genes: hisF (BKM63_17970, A0A1J7CM68)
  5-[(5-phospho-1-deoxy-D-ribulos-1-ylimino)methylamino]-1-(5-phospho-beta-D-ribosyl)imidazole-4-carboxamide + L-glutamine = D-erythro-1-(imidazol-4-yl)glycerol 3-phosphate + 5-amino-1-(5-phospho-beta-D-ribosyl)imidazole-4-carboxamide + L-glutamate + H(+) [RHEA:24793]
Step 5 of 9: imidazole glycerol-phosphate synthase (EC 4.3.2.10); glutaminase (EC 3.5.1.2). Genes: hisH (BKM63_17960, A0A1J7CGR2)
  5-[(5-phospho-1-deoxy-D-ribulos-1-ylimino)methylamino]-1-(5-phospho-beta-D-ribosyl)imidazole-4-carboxamide + L-glutamine = D-erythro-1-(imidazol-4-yl)glycerol 3-phosphate + 5-amino-1-(5-phospho-beta-D-ribosyl)imidazole-4-carboxamide + L-glutamate + H(+) [RHEA:24793]
  L-glutamine + H2O = L-glutamate + NH4(+) [RHEA:15889]
Step 6 of 9: imidazoleglycerol-phosphate dehydratase (EC 4.2.1.19); histidinol-phosphatase (EC 3.1.3.15). Genes: hisB (BKM63_17955, A0A1J7BPW9)
  D-erythro-1-(imidazol-4-yl)glycerol 3-phosphate = 3-(imidazol-4-yl)-2-oxopropyl phosphate + H2O [RHEA:11040]
  L-histidinol phosphate + H2O = L-histidinol + phosphate [RHEA:14465]
Step 7 of 9: histidinol-phosphate transaminase (EC 2.6.1.9). Genes: hisC (BKM63_17950, A0A1J7BPX9)
  L-histidinol phosphate + 2-oxoglutarate = 3-(imidazol-4-yl)-2-oxopropyl phosphate + L-glutamate [RHEA:23744]
Step 9 of 9: histidinol dehydrogenase (EC 1.1.1.23). Genes: hisD (BKM63_17945, A0A1J7BQ78)
  L-histidinol + 2 NAD(+) + H2O = L-histidine + 2 NADH + 3 H(+) [RHEA:20641]
